Pathway: Toluene degradation - Paraburkholderia kirstenboschensis
KEGG pathway pkf00623
Organism: Paraburkholderia kirstenboschensis (Prokaryotes > Bacteria > Betaproteobacteria > Paraburkholderia)
Projected from a reference pathway through KEGG orthologs, so not all of it need apply to this organism.
Class: Metabolism > Xenobiotics biodegradation and metabolism

Reactions
  4-Cresol => 4-Hydroxybenzaldehyde. 4-Cresol + 4 Oxidized azurin + H2O <=> 4-Hydroxybenzaldehyde + 4 Reduced azurin + 4 H+ (R02675, EC 1.17.9.1). Catalysed by 4-cresol dehydrogenase (hydroxylating) flavoprotein subunit: RW095_29525.
  4-Methylcatechol => 3-Methyl-cis,cis-hexadienedioate. 4-Methylcatechol + Oxygen <=> 3-Methyl-cis,cis-hexadienedioate (R05299, EC 1.13.11.1). Catalysed by catechol 1,2-dioxygenase: catA (RW095_28350).
  3-Methyl-cis,cis-hexadienedioate => 4-Methylmuconolactone. 4-Methylmuconolactone <=> 3-Methyl-cis,cis-hexadienedioate (R05300, EC 5.5.1.1). Catalysed by muconate cycloisomerase: RW095_28340.
  3-Methyl-cis,cis-hexadienedioate <=> 3-Methylmuconolactone (R09229, EC 5.5.1.1). Catalysed by muconate cycloisomerase: RW095_28340.
  3-Chloro-2-methyldienelactone => 3-Chloro-2-methylmaleylacetate. 3-Chloro-2-methyldienelactone + H2O <=> 3-Chloro-2-methylmaleylacetate (R09220, EC 3.1.1.45). Catalysed by carboxymethylenebutenolidase: RW095_16385, RW095_35790, RW095_13610.
  2-Chloro-5-methyl-cis-dienelactone => 2-Chloro-5-methylmaleylacetate. 2-Chloro-5-methyl-cis-dienelactone + H2O <=> 2-Chloro-5-methylmaleylacetate (R09222, EC 3.1.1.45). Catalysed by carboxymethylenebutenolidase: RW095_16385, RW095_35790, RW095_13610.
  2-Chloro-5-methylmaleylacetate => 5-Methylmaleylacetate. 2-Chloro-5-methylmaleylacetate + NADH + H+ <=> 5-Methylmaleylacetate + NAD+ + Hydrochloric acid (R09223, EC 1.3.1.32). Catalysed by maleylacetate reductase: RW095_29885.
  5-Methylmaleylacetate => 2-Methyl-3-oxoadipate. 5-Methylmaleylacetate + NADH + H+ <=> 2-Methyl-3-oxoadipate + NAD+ (R09224, EC 1.3.1.32). Catalysed by maleylacetate reductase: RW095_29885.
  2,4-Dimethylphenol => 4-Hydroxy-3-methylbenzaldehyde. 2,4-Dimethylphenol + 4 Oxidized azurin + H2O <=> 4-Hydroxy-3-methylbenzaldehyde + 4 Reduced azurin + 4 H+ (R11194, EC 1.17.9.1). Catalysed by 4-cresol dehydrogenase (hydroxylating) flavoprotein subunit: RW095_29525.
